Pectin biosynthesis in Oryza glumipatula

Class: Glycan metabolism. Proteins placed by automatic annotation (unreviewed entries).

Other members. Genes: OGLUM01G33590 (A0A0D9YEF6), OGLUM02G17690 (A0A0D9YSK3), OGLUM02G33010 (A0A0D9YY70), OGLUM03G08200 (A0A0D9Z3U1), OGLUM03G16240 (A0A0D9Z6R2), OGLUM03G22070 (A0A0D9Z8V5), OGLUM04G26600 (A0A0D9ZRC2), OGLUM05G21930 (A0A0E0A0V3), OGLUM06G28630 (A0A0E0AE99), OGLUM06G29440 (A0A0E0AEN1), OGLUM07G26580 (A0A0E0APD3), OGLUM08G11530 (A0A0E0AU02), OGLUM08G20220 (A0A0E0AX31), OGLUM09G14740 (A0A0E0B4G3), OGLUM09G18000 (A0A0E0B5P6), OGLUM10G07070 (A0A0E0B9G7), OGLUM11G01260 (A0A0E0BER5), OGLUM11G18050 (A0A0E0BKT5), OGLUM12G01840 (A0A0E0BN86), OGLUM12G18460 (A0A0E0BUH5)
